MapMan bin: Cellular respiration > oxidative phosphorylation > ATP synthase complex > peripheral MF1 subcomplex > subunit epsilon
Species: Solanum lycopersicum
Database: MapMan bin assignment (PLAZA 5.0)
Identifier: 2.4.6.2.6
Parent bin: Cellular respiration > oxidative phosphorylation > ATP synthase complex > peripheral MF1 subcomplex

Genes assigned to this bin (2):
- LOC101250483 (ATP synthase subunit epsilon, mitochondrial)
- LOC101255896 (ATP synthase subunit epsilon, mitochondrial)
